Exchange/demand reaction in Bifidobacterium longum ERR2230052
Subsystem of AGORA2 Bifidobacterium longum ERR2230052, a genome-scale metabolic model of Bifidobacterium longum ERR2230052, version 2.01. It holds 168 reactions and 102 genes.

1. Demand for ATP, Cytosolic (DM_atp_c_)
   ATP + Water -> ADP + proton + hydrogenphosphate  (cytosol)
   MetaNetX MNXR892

2. DNA replication (dreplication)
   -> DNA replication  (cytosol)
   Genes: ERR2230052.contigs.RAST.CDS.1778 and ERR2230052.contigs.RAST.CDS.1531 and ERR2230052.contigs.RAST.CDS.1680 and unknown gene and ERR2230052.contigs.RAST.CDS.257 and (ERR2230052.contigs.RAST.CDS.1475 or ERR2230052.contigs.RAST.CDS.1012) and ERR2230052.contigs.RAST.CDS.1676 and unknown gene and ERR2230052.contigs.RAST.CDS.191 and ERR2230052.contigs.RAST.CDS.1757 and ERR2230052.contigs.RAST.CDS.1682 and ERR2230052.contigs.RAST.CDS.1546 and ERR2230052.contigs.RAST.CDS.1703 and ERR2230052.contigs.RAST.CDS.446 and ERR2230052.contigs.RAST.CDS.343 and ERR2230052.contigs.RAST.CDS.1758 and ERR2230052.contigs.RAST.CDS.783 and ERR2230052.contigs.RAST.CDS.1698 and unknown gene and ERR2230052.contigs.RAST.CDS.1677 and unknown gene and ERR2230052.contigs.RAST.CDS.896 and ERR2230052.contigs.RAST.CDS.1533

3. Protein biosynthesis (pbiosynthesis)
   -> Protein biosynthesis  (cytosol)
   Genes: ERR2230052.contigs.RAST.CDS.481 and unknown gene and ERR2230052.contigs.RAST.CDS.1151 and ERR2230052.contigs.RAST.CDS.1378 and unknown gene and ERR2230052.contigs.RAST.CDS.1374 and ERR2230052.contigs.RAST.CDS.463 and ERR2230052.contigs.RAST.CDS.1159 and ERR2230052.contigs.RAST.CDS.900 and ERR2230052.contigs.RAST.CDS.1464 and ERR2230052.contigs.RAST.CDS.1168 and ERR2230052.contigs.RAST.CDS.1167 and ERR2230052.contigs.RAST.CDS.1763 and ERR2230052.contigs.RAST.CDS.471 and ERR2230052.contigs.RAST.CDS.1474 and ERR2230052.contigs.RAST.CDS.1462 and ERR2230052.contigs.RAST.CDS.1155 and ERR2230052.contigs.RAST.CDS.227 and ERR2230052.contigs.RAST.CDS.1165 and ERR2230052.contigs.RAST.CDS.1065 and ERR2230052.contigs.RAST.CDS.938 and ERR2230052.contigs.RAST.CDS.682 and ERR2230052.contigs.RAST.CDS.1166 and ERR2230052.contigs.RAST.CDS.1161 and ERR2230052.contigs.RAST.CDS.1156 and ERR2230052.contigs.RAST.CDS.1140 and ERR2230052.contigs.RAST.CDS.1519 and ERR2230052.contigs.RAST.CDS.1164 and ERR2230052.contigs.RAST.CDS.1173 and ERR2230052.contigs.RAST.CDS.698 and ERR2230052.contigs.RAST.CDS.1643 and ERR2230052.contigs.RAST.CDS.1329 and ERR2230052.contigs.RAST.CDS.1162 and ERR2230052.contigs.RAST.CDS.1160 and ERR2230052.contigs.RAST.CDS.1093 and unknown gene and ERR2230052.contigs.RAST.CDS.1205 and ERR2230052.contigs.RAST.CDS.1762 and ERR2230052.contigs.RAST.CDS.1153 and ERR2230052.contigs.RAST.CDS.1148 and ERR2230052.contigs.RAST.CDS.1200 and ERR2230052.contigs.RAST.CDS.1366 and ERR2230052.contigs.RAST.CDS.1187 and ERR2230052.contigs.RAST.CDS.1111 and ERR2230052.contigs.RAST.CDS.1683 and ERR2230052.contigs.RAST.CDS.1452 and ERR2230052.contigs.RAST.CDS.1144 and ERR2230052.contigs.RAST.CDS.1199 and ERR2230052.contigs.RAST.CDS.1154 and ERR2230052.contigs.RAST.CDS.1404 and ERR2230052.contigs.RAST.CDS.731 and ERR2230052.contigs.RAST.CDS.1174 and ERR2230052.contigs.RAST.CDS.390 and ERR2230052.contigs.RAST.CDS.1142 and ERR2230052.contigs.RAST.CDS.1473 and ERR2230052.contigs.RAST.CDS.228 and ERR2230052.contigs.RAST.CDS.1149 and ERR2230052.contigs.RAST.CDS.1143 and ERR2230052.contigs.RAST.CDS.1163 and ERR2230052.contigs.RAST.CDS.1157 and ERR2230052.contigs.RAST.CDS.470 and unknown gene and ERR2230052.contigs.RAST.CDS.451 and ERR2230052.contigs.RAST.CDS.1476 and ERR2230052.contigs.RAST.CDS.1150 and unknown gene and ERR2230052.contigs.RAST.CDS.1463 and ERR2230052.contigs.RAST.CDS.1152 and ERR2230052.contigs.RAST.CDS.434 and ERR2230052.contigs.RAST.CDS.968 and ERR2230052.contigs.RAST.CDS.1032 and ERR2230052.contigs.RAST.CDS.732 and ERR2230052.contigs.RAST.CDS.189 and ERR2230052.contigs.RAST.CDS.1158 and ERR2230052.contigs.RAST.CDS.699 and ERR2230052.contigs.RAST.CDS.905 and ERR2230052.contigs.RAST.CDS.561

4. RNA transcription (rtranscription)
   -> RNA transcription  (cytosol)
   Genes: ERR2230052.contigs.RAST.CDS.1704 and ERR2230052.contigs.RAST.CDS.1141 and ERR2230052.contigs.RAST.CDS.1261 and ERR2230052.contigs.RAST.CDS.1264 and ERR2230052.contigs.RAST.CDS.1131 and unknown genes and ERR2230052.contigs.RAST.CDS.172 and ERR2230052.contigs.RAST.CDS.1401 and ERR2230052.contigs.RAST.CDS.1367 and ERR2230052.contigs.RAST.CDS.1684 and unknown gene and ERR2230052.contigs.RAST.CDS.1260

Boundary reactions, cytosol, leaves the system: 4-Hydroxy-benzyl alcohol; 5-deoxyribose; 5-Methylthio-D-ribose; glycolaldehyde; Menaquinol 7; Menaquinol 8.

Boundary reactions, cytosol, both ways: 4,5-dihydroxy-2,3-pentanedione; Produced biomass; Peptidoglycan polymer (n-1 subunits); 5,6-Dimethylbenzimidazole.

Boundary reactions, extracellular space, both ways: (S)-propane-1,2-diol; meso-2,6-Diaminoheptanedioate; 4-Aminobutanoate; 4-Aminobenzoate; 5-Methyltetrahydrofolate; chenodeoxycholate; lithocholate; taurolithocholate; glycolithocholate; Glycodeoxycholic Acid; Valeric Acid; Acetate; Acetaldehyde; N-acetyl-D-glucosamine; Adenine; Adenosylcobalamin; L-alanine; L-alanyl-L-aspartate; L-alanyl-L-glutamine; L-alanyl-L-glutamate; L-alanylglycine; L-alanyl-L-histidine; L-alanyl-L-leucine; L-alanyl-L-threonine; L-arabinose; Larch arabinogalactan; Arabinotriose; Arbutin; L-arginine; L-aspartate; Biotin; n-butylamine; calcium(2+); Cob(I)alamin; Cadmium; L-cysteinylglycine; Cholate; Chloride; Carbon dioxide; Co2+; Cu2+; L-cysteine; deoxycholic acid; Dextrin; glycochenodeoxycholate; Dimethylamine; 2-deoxy-D-ribose; Ethanol; Fe2+; Fe3+; Folate; Formate; D-Fructose; Fumarate; D-Galactose; D-Galactosamine; galactitol; D-Glucosamine; glycocholate; D-glucose; D-glucuronate; L-glutamate; Glycine; Glycyl-L-asparagine; Glycyl-L-aspartate; Glycerol; Gly-Cys; Glycyl-L-glutamine; Glycyl-L-glutamate; Glycylleucine; Glycyl-L-methionine; Glycylphenylalanine; Glycylproline; Glycyl-L-tyrosine; Guanine; proton; Water; Hg2+; L-histidine; Hypoxanthine; L-isoleucine; Isomaltose, Brachiose; potassium; Kestose (2 fru, 1 glc inulin-type fructo-oligosaccharide); Kestopentaose (4 fru, 1 glc inulin-type fructo-oligosaccharide); Kestotetraose (3 fru, 1 glc inulin-type fructo-oligosaccharide); L-lactate; Lactose; L-leucine; L-lysine; Maltose; Maltohexaose; maltotriose; D-Mannose; mannotriose (beta-1,4); Melibiose; D-Methionine; L-methionine; L-methionyl-L-alanine; L-methionine-R-sulfoxide; L-Methionine Sulfoxide; magnesium; Mn2+; D-Mannitol; Menaquinone 7; Menaquinone 8; Sodium; Nicotinate; Ammonium; Nitrate; L-Norvaline; O2; octadecanoate (n-C18:0); Orotate; Lead; 2-phenylethanamine; L-phenylalanine; Protoheme; hydrogenphosphate; (R)-Pantothenate; Diphosphate; L-proline; Pyridoxamine; Pyridoxal; Pyridoxine; Raffinose; D-ribose; Riboflavin; L-Rhamnose; Salicin; D-glucitol; L-serine; sulfate; Spermidine; Stachyose; Succinate; Sucrose; Taurine; taurocholate; taurochenodeoxycholate; Taurodeoxycholic acid; 5,6,7,8-Tetrahydrofolate; Thiamin; L-threonine; Trehalose; L-tryptophan; D-Turanose; L-tyrosine; Urea; L-valine.

Boundary reactions, extracellular space, both ways: Xanthine; aldehydo-D-xylose; Xylooligosaccharide, xylotetraose; Zinc.